MapMan bin: Lipid metabolism > lipid degradation > triacylglycerol lipase activities > diacyl-/triacylglycerol lipase activities > lipase (Patatin/SDP)
Species: Cardamine hirsuta
Database: MapMan bin assignment (PLAZA 5.0)
Identifier: 5.7.1.2.1
Parent bin: Lipid metabolism > lipid degradation > triacylglycerol lipase activities > diacyl-/triacylglycerol lipase activities

Genes assigned to this bin (2):
- CARHR167320
- CARHR209240
